Casp7
Organism: Rattus norvegicus (translated from human by orthology)
Identifier: A0A8I5ZQU7

Regulation collected from pathway and interaction resources:
1. Xiap (E3 ubiquitin-protein ligase XIAP) inhibits Casp7 [CA1, Cui2007, DOMINO, HINT, HPRD, InnateDB, IntAct, Lit-BM-17, Macrophage, SIGNOR, SPIKE, Wang; PMID 10508158, 9230442, 11257230, 9525868, 11257231, 11257232, 11359776, 14512414, 15200957, 19559631, 23979166, 27927753, 31467278, 33961781, 9384571, 9545235, 15580265, 18521960, 19698783, 23074197, 11447297, 11583623, 16189514]
2. Casp8 (Caspase-8) activates Casp7 [HINT, KEGG, KEGG-MEDICUS, Macrophage, SIGNOR, SPIKE, Wang; PMID 11832478, 8962078, 10872455, 9463409, 9545235, 18073771, 9727491, 18329793]
3. Birc2 inhibits Casp7 [CA1, Cui2007, HINT, HPRD, InnateDB, IntAct, KEGG, LMPID, SPIKE, Wang; PMID 9384571, 11084335, 16339151, 19258326, 33961781, 15580265, 16189514]
4. F1LSX0 activates Casp7 [HINT, HPRD, InnateDB, KEGG, SPIKE, Wang; PMID 15569669, 15650747, 17283187, 19103589, 8631895, 21042704]
5. Gzmb (Granzyme B) activates Casp7 [HINT, HPRD, InnateDB, KEGG, SPIKE, Wang; PMID 15569669, 15650747, 17283187, 19103589, 8631895, 21042704]
6. Gzmbl1 activates Casp7 [HINT, HPRD, InnateDB, KEGG, SPIKE, Wang; PMID 15569669, 15650747, 17283187, 19103589, 8631895, 21042704]
7. A0A0G2JTH3 activates Casp7 [CA1, Cui2007, InnateDB, KEGG, KEGG-MEDICUS, Macrophage, SPIKE, Wang; PMID 9651578, 16352606, 9598997, 17899380, 9922454]
8. Birc6 inhibits Casp7 [HINT, SPIKE; PMID 15507451, 36758104, 36758106, 15200957]
9. Pak2 (Serine/threonine-protein kinase PAK 2) inhibits Casp7 [IntAct, PhosphoSite, REACH, SIGNOR, Sparser, iPTMnet; PMID 21555521, 27889207, 24505617]
10. Casp2 (Caspase-2) activates Casp7 [HPRD, SPIKE, Wang; PMID 11399776, 16189514]
11. Rb1 (Retinoblastoma-associated protein) inhibits Casp7 [HINT, HPRD, Wang; PMID 11420704, 15735701]
12. A0A0G2K100 acts on Casp7 [HPRD, PhosphoPoint; PMID 11555640]
13. A0A8I6GFV1 activates Casp7 [KEGG, SPIKE; PMID 12209154]
14. A6KQJ8 activates Casp7 [SPIKE; PMID 18667412]
15. Birc7 inhibits Casp7 [Cui2007, HPRD, KEGG, Wang; PMID 11024045]
16. Casp3 (Caspase-3) activates Casp7 [Cui2007, SPIKE, Wang; PMID 17899380]
17. Hspa5 (Endoplasmic reticulum chaperone BiP) inhibits Casp7 [BioGRID, HPRD, Wang; PMID 11943137]
18. Lyn (Tyrosine-protein kinase Lyn) acts on Casp7 [HPRD, PhosphoPoint; PMID 12586738]
19. Naip5 inhibits Casp7 [CA1, Cui2007, Wang; PMID 11896143]
20. Naip6 inhibits Casp7 [CA1, Cui2007, Wang; PMID 11896143]
21. Prkcz (Protein kinase C zeta type) acts on Casp7 [HPRD, PhosphoPoint; PMID 11016947]
22. Src (Proto-oncogene tyrosine-protein kinase Src) activates Casp7 [SIGNOR; PMID 24407236]
23. Stk24 (Serine/threonine-protein kinase 24) acts on Casp7 [HPRD, PhosphoPoint; PMID 12107159]
24. Signalling regulators without a cited paper, each activates Casp7: A0A8I5Y1A4, A6I127, Apaf1, Cycs, Cycsl2, Fadd, Faf1, Faslg, Tfdp2 [Wang]
25. Signalling regulators without a cited paper, each inhibits Casp7: Col1a1, E2f2, E2f3, Fn1, Itga1, Itgb1, Lama1, Tfdp1 [Wang]
26. Ctnnb1 represses transcription of Casp7 [TFactS; PMID 12907606]
27. Irf1 induces transcription of Casp7 [ARACNe-GTEx, JASPAR, TRRUST, DoRothEA confidence A; PMID 10918594]
28. Runx3 induces transcription of Casp7 [TRRUST, DoRothEA confidence D; PMID 15930301]
29. Srebf1 (Sterol regulatory element-binding protein 1) induces transcription of Casp7 [HTRI, HTRIdb, DoRothEA confidence D; PMID 19323650]
30. Srebf2 induces transcription of Casp7 [HTRI, HTRIdb, DoRothEA confidence D; PMID 19323650]
31. Tcf7l2 represses transcription of Casp7 [TFactS; PMID 12907606]
32. Binding partners, no direction known: A0A8I6AAL1 [HPRD, SPIKE; PMID 10082581, 16189514]; Arhgdia [HINT, InnateDB; PMID 18723680, 19559631]; Casp6 [Cui2007, Wang]; Casp7 [HINT, HPRD, Lit-BM-17; PMID 10873833, 11257230, 11257231, 11701129, 11752425, 15314233, 17697120, 18723680, 18780184, 19530232, 19655253, 21674661, 22795132, 23614665, 23650375, 23868333, 23897474, 24779913, 27032039, 27367566, 28940929, 31334631, 37005499]; Ctsg [HPRD, InnateDB; PMID 15650747]; Dctn1 [HPRD, SPIKE; PMID 11425872, 16189514]; Gorasp1 [HPRD, SPIKE; PMID 11815631, 16189514]; Sat1 [HuRI, IntAct; PMID 25416956, 32296183]